FAD biosynthesis in Coriobacterium glomerans PW2

Class: Cofactor biosynthesis. Proteins placed by automatic annotation (unreviewed entries).

Sub-pathway: FAD from FMN
Step 1 of 1: FAD synthase (EC 2.7.7.2); riboflavin kinase (EC 2.7.1.26). Genes: Corgl_1039 (F2N9P4)
  FMN + ATP + H(+) = FAD + diphosphate [RHEA:17237]
  riboflavin + ATP = FMN + ADP + H(+) [RHEA:14357]
